Helicoverpa SNPV AC53 AC53T4.2
==============================

Carbohydrate-active enzymes of this genome, by CAZy family (locus or protein name [GenBank protein]).
Taxonomy ID: 1569367
Lineage: Viruses; Viruses incertae sedis; Naldaviricetes; Lefavirales; Baculoviridae; Alphabaculovirus; Alphabaculovirus helarmigerae; Helicoverpa armigera nucleopolyhedrovirus
Glycoside Hydrolases (GH) in 1 proteins; GlycosylTransferases (GT) in 2 proteins; Polysaccharide Lyases (PL) in 1 proteins; Auxiliary Activitys (AA) in 1 proteins; Carbohydrate-Binding Modules (CBM) in 4 proteins

GH18 (1): chitinase [AMN16188.1]
GT1 (1): EGT [AMN16191.1]
GT8 (1): ORF99 [AMN16228.1]
PL23 (1): ODV-E66 [AMN16185.1]
AA10 (1): GP37 [AMN16227.1]
CBM14 (4): ORF12 [AMN16289.1]; VP91 [AMN16180.1]; ORF85 [AMN16266.1]; ORF12 [AMN16289.2]